Glycerophospholipid metabolism in Pleomorphomonas carboxyditropha

Class: Membrane lipid metabolism. Proteins placed by automatic annotation (unreviewed entries).

Member: glycerol-3-phosphate dehydrogenase [NAD(P)(+)] (EC 1.1.1.94); glycerol-3-phosphate dehydrogenase (NAD(+)) (EC 1.1.1.8). Genes: gpsA (CJ014_15215, A0A2G9WUD7)
  sn-glycerol 3-phosphate + NAD(+) = dihydroxyacetone phosphate + NADH + H(+) [RHEA:11092]
  sn-glycerol 3-phosphate + NADP(+) = dihydroxyacetone phosphate + NADPH + H(+) [RHEA:11096]
